# Protein homeostasis > ubiquitin-proteasome system > ubiquitin-fold protein deconjugation > ubiquitin deconjugation > UBP deubiquitinase activities > deubiquitinase (UBP23)

Organism: Fragaria vesca
Source: MapMan bin assignment (PLAZA 5.0)

Genes assigned to this bin (1):
- FvH4_1g01010

Identifier: 19.2.3.1.1.8
Parent bin: Protein homeostasis > ubiquitin-proteasome system > ubiquitin-fold protein deconjugation > ubiquitin deconjugation > UBP deubiquitinase activities
